4-aminobutanoate degradation in Saimiri boliviensis boliviensis

Class: Amino-acid degradation. Proteins placed by automatic annotation (unreviewed entries).

Member: succinate-semialdehyde dehydrogenase (NAD(+)) (EC 1.2.1.24); succinate-semialdehyde dehydrogenase [NAD(P)(+)] (EC 1.2.1.16). Genes: ENSSBOG00000022047.1 (A0A2K6SST9)
  succinate semialdehyde + NAD(+) + H2O = succinate + NADH + 2 H(+) [RHEA:13217]
